A KEGG organism pathway
Organism: Paramixta manurensis (Prokaryotes > Bacteria > Enterobacteria > Paramixta)
Derived from the reference map by orthology, which does not show that the pathway is active here.

[Reaction sequence 1]
1. UDP-N-acetyl-alpha-D-glucosamine => UDP-3-O-(3-hydroxytetradecanoyl)-N-acetylglucosamine. (3R)-3-Hydroxytetradecanoyl-[acyl-carrier protein] + UDP-N-acetyl-alpha-D-glucosamine <=> Acyl-carrier protein + UDP-3-O-(3-hydroxytetradecanoyl)-N-acetylglucosamine (R04567, EC 2.3.1.129). Catalysed by UDP-N-acetylglucosamine acyltransferase: PMPD1_0957.
2. UDP-3-O-(3-hydroxytetradecanoyl)-N-acetylglucosamine => UDP-3-O-(3-hydroxytetradecanoyl)-D-glucosamine. UDP-3-O-(3-hydroxytetradecanoyl)-N-acetylglucosamine + H2O <=> UDP-3-O-(3-hydroxytetradecanoyl)-D-glucosamine + Acetate (R04587, EC 3.5.1.108). Catalysed by UDP-3-O-[3-hydroxymyristoyl] N-acetylglucosamine deacetylase: PMPD1_0873.
3. UDP-3-O-(3-hydroxytetradecanoyl)-D-glucosamine => UDP-2,3-bis(3-hydroxytetradecanoyl)glucosamine. UDP-3-O-(3-hydroxytetradecanoyl)-D-glucosamine + (3R)-3-Hydroxytetradecanoyl-[acyl-carrier protein] <=> UDP-2,3-bis(3-hydroxytetradecanoyl)glucosamine + Acyl-carrier protein (R04550, EC 2.3.1.191). Catalysed by UDP-3-O-[3-hydroxymyristoyl] glucosamine N-acyltransferase: PMPD1_0955.
4. UDP-2,3-bis(3-hydroxytetradecanoyl)glucosamine => Lipid X. UDP-2,3-bis(3-hydroxytetradecanoyl)glucosamine + H2O <=> UMP + Lipid X (R04549, EC 3.6.1.54). Catalysed by UDP-2,3-diacylglucosamine hydrolase: PMPD1_1281.
5. UDP-2,3-bis(3-hydroxytetradecanoyl)glucosamine + Lipid X => Lipid A disaccharide. UDP-2,3-bis(3-hydroxytetradecanoyl)glucosamine + Lipid X <=> UDP + Lipid A disaccharide (R04606, EC 2.4.1.182). Catalysed by lipid-A-disaccharide synthase: PMPD1_0958.
6. Lipid A disaccharide => 2,3,2'3'-Tetrakis(3-hydroxytetradecanoyl)-D-glucosaminyl-1,6-beta-D-glucosamine 1,4'-bisphosphate. ATP + Lipid A disaccharide <=> ADP + 2,3,2'3'-Tetrakis(3-hydroxytetradecanoyl)-D-glucosaminyl-1,6-beta-D-glucosamine 1,4'-bisphosphate (R04657, EC 2.7.1.130). Catalysed by tetraacyldisaccharide 4'-kinase: PMPD1_1660.
7. 2,3,2'3'-Tetrakis(3-hydroxytetradecanoyl)-D-glucosaminyl-1,6-beta-D-glucosamine 1,4'-bisphosphate => 3-Deoxy-D-manno-octulosonyl-lipid IV(A). 2,3,2'3'-Tetrakis(3-hydroxytetradecanoyl)-D-glucosaminyl-1,6-beta-D-glucosamine 1,4'-bisphosphate + CMP-3-deoxy-D-manno-octulosonate <=> 3-Deoxy-D-manno-octulosonyl-lipid IV(A) + CMP (R04658, EC 2.4.99.12). Catalysed by 3-deoxy-D-manno-octulosonic-acid transferase: PMPD1_4156.
8. 3-Deoxy-D-manno-octulosonyl-lipid IV(A) => KDO2-lipid IVA. 3-Deoxy-D-manno-octulosonyl-lipid IV(A) + CMP-3-deoxy-D-manno-octulosonate <=> KDO2-lipid IVA + CMP (R05074, EC 2.4.99.13). Catalysed by 3-deoxy-D-manno-octulosonic-acid transferase: PMPD1_4156.
9. KDO2-lipid IVA => Lauroyl-KDO2-lipid IV(A). Dodecanoyl-[acyl-carrier protein] + KDO2-lipid IVA <=> Lauroyl-KDO2-lipid IV(A) + Acyl-carrier protein (R05146, EC 2.3.1.241). Catalysed by Kdo2-lipid IVA lauroyltransferase/acyltransferase: PMPD1_1788.
10. Lauroyl-KDO2-lipid IV(A) => KDO2-lipid A. Tetradecanoyl-[acp] + Lauroyl-KDO2-lipid IV(A) <=> KDO2-lipid A + Acyl-carrier protein (R05075, EC 2.3.1.243). Catalysed by lauroyl-Kdo2-lipid IVA myristoyltransferase: PMPD1_2542.

[Further reactions]
1-Dephospho-KDO2-lipid A => 1-PEtN-KDO2-lipid A. Phosphatidylethanolamine + 1-Dephospho-KDO2-lipid A <=> Diacylglycerol + 1-PEtN-KDO2-lipid A (R12202, EC 2.7.8.43). Catalysed by lipid A ethanolaminephosphotransferase: PMPD1_2107.
Lipid IIA => Lipid IIB. Palmitoylphosphatidylcholine + Lipid IIA <=> 2-Acyl-sn-glycero-3-phosphocholine + Lipid IIB (R12206, EC 2.3.1.251). Catalysed by lipid IVA palmitoyltransferase: PMPD1_1390.
2,3,2'3'-Tetrakis(3-hydroxytetradecanoyl)-D-glucosaminyl-1,6-beta-D-glucosamine 1,4'-bisphosphate => Lipid IVB. Palmitoylphosphatidylcholine + 2,3,2'3'-Tetrakis(3-hydroxytetradecanoyl)-D-glucosaminyl-1,6-beta-D-glucosamine 1,4'-bisphosphate <=> 2-Acyl-sn-glycero-3-phosphocholine + Lipid IVB (R12187, EC 2.3.1.251). Catalysed by lipid IVA palmitoyltransferase: PMPD1_1390.
Deacyl-lipid IVA => Deacyl-lipid IVB. Palmitoylphosphatidylcholine + Deacyl-lipid IVA <=> 2-Acyl-sn-glycero-3-phosphocholine + Deacyl-lipid IVB (R12200, EC 2.3.1.251). Catalysed by lipid IVA palmitoyltransferase: PMPD1_1390.
KDO2-lipid IVA => (9Z)-Hexadec-9-enoyl-KDO2-lipid IV(A). Hexadecenoyl-[acyl-carrier protein] + KDO2-lipid IVA <=> (9Z)-Hexadec-9-enoyl-KDO2-lipid IV(A) + Acyl-carrier protein (R10906, EC 2.3.1.242). Catalysed by KDO2-lipid IV(A) palmitoleoyltransferase: PMPD1_0430.
(9Z)-Hexadec-9-enoyl-KDO2-lipid IV(A) => Palmitoleoyl-myristoyl-KDO2-lipid A. Tetradecanoyl-[acp] + (9Z)-Hexadec-9-enoyl-KDO2-lipid IV(A) <=> Palmitoleoyl-myristoyl-KDO2-lipid A + Acyl-carrier protein (R12197, EC 2.3.1.243). Catalysed by lauroyl-Kdo2-lipid IVA myristoyltransferase: PMPD1_2542.
KDO2-lipid A => KDO2-lipid A 1-diphosphate. di-trans,poly-cis-Undecaprenyl diphosphate + KDO2-lipid A <=> di-trans,poly-cis-Undecaprenyl phosphate + KDO2-lipid A 1-diphosphate (R11186, EC 2.7.4.29). Catalysed by Kdo2-lipid A phosphotransferase: PMPD1_2924.
KDO2-lipid A => PEtN-KDO2-lipid A. Phosphatidylethanolamine + KDO2-lipid A <=> 1,2-Diacyl-sn-glycerol + PEtN-KDO2-lipid A (R11204, EC 2.7.8.42). Catalysed by KDO II ethanolaminephosphotransferase: PMPD1_0127.
KDO2-lipid A => KDO2-lipid A 1-(2-aminoethyl diphosphate). Phosphatidylethanolamine + KDO2-lipid A <=> Diacylglycerol + KDO2-lipid A 1-(2-aminoethyl diphosphate) (R11555, EC 2.7.8.43). Catalysed by lipid A ethanolaminephosphotransferase: PMPD1_2107.
KDO2-lipid A 1-(2-aminoethyl diphosphate) => KDO2-lipid A 1,4'-bis(2-aminoethyl diphosphate). Phosphatidylethanolamine + KDO2-lipid A 1-(2-aminoethyl diphosphate) <=> Diacylglycerol + KDO2-lipid A 1,4'-bis(2-aminoethyl diphosphate) (R11557, EC 2.7.8.43). Catalysed by lipid A ethanolaminephosphotransferase: PMPD1_2107.
KDO2-lipid A => C16-KDO2-lipid A. Palmitoylphosphatidylcholine + KDO2-lipid A <=> 2-Acyl-sn-glycero-3-phosphocholine + C16-KDO2-lipid A (R12211, EC 2.3.1.251). Catalysed by lipid IVA palmitoyltransferase: PMPD1_1390.
Octadecanoyl-[acyl-carrier protein] + H. pylori KDO2-lipid IVA <=> Stearoyl-KDO2-lipid IVA + Acyl-carrier protein (R12193, EC 2.3.1.-). Catalysed by Kdo2-lipid IVA lauroyltransferase/acyltransferase: PMPD1_1788.
3-Deoxy-D-manno-octulosonyl-lipid IV(A) + CMP-3-deoxy-D-manno-octulosonate <=> Di[3-deoxy-D-manno-octulosonyl]-lipid IV(A) + CMP (R06285, EC 2.4.99.13). Catalysed by 3-deoxy-D-manno-octulosonic-acid transferase: PMPD1_4156.

[Other genes on the map]
PMPD1_4146: Lipopolysaccharide heptosyltransferase I [K02841; EC 2.4.99.23]
PMPD1_4145: ADP-heptose--LPS heptosyltransferase [K02843; EC 2.4.99.24]
PMPD1_4153: Lipopolysaccharide core heptose(I) kinase [K02848; EC 2.7.1.235]
PMPD1_3875: Phosphoethanolamine transferase CptA [K19353; EC 2.7.8.-]
PMPD1_4155: Lipopolysaccharide heptosyltransferase III [K02849; EC 2.4.99.25]
PMPD1_4150: heptose II phosphotransferase [K02850; EC 2.7.1.-]
PMPD1_4154: Glucosyltransferase [K02844; EC 2.4.1.-]
PMPD1_4152: UDP-glucose:(glucosyl)LPS alpha-1,3-glucosyltransferase [K03275; EC 2.4.1.-]
PMPD1_4149: UDP-galactose:(Galactosyl) LPS alpha-1,2-galactosyltransferase [K12985; EC 2.4.1.-]
PMPD1_4148: Beta-1,4-galactosyltransferase [K23067]
PMPD1_4151: UDP-glucose:(galactosyl)LPS alpha-1,2-glucosyltransferase [K03279; EC 2.4.1.58]
PMPD1_2831: Glycosyltransferase family 52 [K24623; EC 2.4.1.-]
PMPD1_4147: O-antigen ligase family protein [K02847; EC 2.4.99.26]

This pathway is Lipopolysaccharide biosynthesis - Paramixta manurensis.
KEGG pathway pmak00540
Class: Metabolism > Glycan biosynthesis and metabolism

[Modules complete in this genome]
KDO2-lipid A biosynthesis, Raetz pathway, LpxL-LpxM type (M00060)
